Organism: Tumebacillus flagellatus. Proteins placed by automatic annotation (unreviewed entries).

Sub-pathway: heme O from protoheme
Step 1 of 1: heme o synthase (EC 2.5.1.141). Genes: ctaB (EL26_12960, A0A074LNY2), ctaB (EL26_06650, A0A074LT21)
  heme b + (2E,6E)-farnesyl diphosphate + H2O = Fe(II)-heme o + diphosphate [RHEA:28070]

Pathway: heme O biosynthesis (porphyrin-containing compound metabolism) in Tumebacillus flagellatus.
